A KEGG organism pathway
Organism: Microbulbifer spongiae (Prokaryotes > Bacteria > other Gammaproteobacteria > Microbulbifer)
The steps and any description are KEGG's general ones. This genome's genes are matched to them by orthology.
Only part of this genome's gene assignments is listed here.

Reaction sequence 1 (genes listed for only part of it)
Step 1: Phosphatidate => CDP-diacylglycerol. Reaction R01799.
Step 2: CDP-diacylglycerol => Phosphatidylserine. CDP-diacylglycerol + L-Serine <=> CMP + Phosphatidylserine (R01800, EC 2.7.8.8). Catalysed by CDP-diacylglycerol---serine O-phosphatidyltransferase: pssA (M8T91_02215).
Step 3: Phosphatidylserine => Phosphatidylethanolamine. Phosphatidylserine <=> Phosphatidylethanolamine + CO2 (R02055, EC 4.1.1.65). Catalysed by phosphatidylserine decarboxylase: asd (M8T91_00785).

Further reactions
- 1,2-Diacyl-sn-glycerol => Phosphatidate. ATP + 1,2-Diacyl-sn-glycerol <=> ADP + Phosphatidate (R02240, EC 2.7.1.107). Catalysed by diacylglycerol kinase (ATP): M8T91_01835.
- sn-Glycerol 3-phosphate <=> Glycerone phosphate. sn-Glycerol 3-phosphate + NAD+ <=> Glycerone phosphate + NADH + H+ (R00842, EC 1.1.1.94). Catalysed by glycerol-3-phosphate dehydrogenase (NAD(P)+): M8T91_06465.
- sn-Glycerol 3-phosphate <=> Glycerone phosphate. sn-Glycerol 3-phosphate + NADP+ <=> Glycerone phosphate + NADPH + H+ (R00844, EC 1.1.1.94). Catalysed by glycerol-3-phosphate dehydrogenase (NAD(P)+): M8T91_06465.
- sn-Glycerol 3-phosphate => CDP-glycerol. CTP + sn-Glycerol 3-phosphate <=> Diphosphate + CDP-glycerol (R00856, EC 2.7.7.39). Catalysed by glycerol-3-phosphate cytidylyltransferase: M8T91_12890.
- CDP-diacylglycerol => Phosphatidylglycerophosphate. CDP-diacylglycerol + sn-Glycerol 3-phosphate <=> CMP + Phosphatidylglycerophosphate (R01801, EC 2.7.8.5). Catalysed by CDP-diacylglycerol---glycerol-3-phosphate 3-phosphatidyltransferase: pgsA (M8T91_07995).
- Phosphatidylglycerol => Cardiolipin. 2 Phosphatidylglycerol <=> Cardiolipin + Glycerol (R07390, EC 2.7.8.-). Catalysed by cardiolipin synthase A/B: cls (M8T91_15340).

Name of this pathway: Glycerophospholipid metabolism - Microbulbifer spongiae
KEGG pathway mspn00564
Class: Metabolism > Lipid metabolism

Modules complete in this genome
- Phosphatidylethanolamine (PE) biosynthesis, PA => PS => PE (M00093)
